Organism: Brassica rapa
Source: MapMan bin assignment (PLAZA 5.0)

Genes assigned to this bin (3):
- BraA03t11863Z
- BraA06t23737Z
- BraA07t29546Z

MapMan bin: Vesicle trafficking > endocytic trafficking > ESCRT-mediated sorting > VPS4-VTA1 ESCRT-disassembly complex > ATPase component VPS4/SKD1
Identifier: 22.4.1.4.1
Parent bin: Vesicle trafficking > endocytic trafficking > ESCRT-mediated sorting > VPS4-VTA1 ESCRT-disassembly complex
